# One carbon pool by folate - Alistipes finegoldii
KEGG pathway afd00670
Organism: Alistipes finegoldii (Prokaryotes > Bacteria > Bacteroidota > Alistipes)
Genes are placed on KEGG's reference pathway by orthology. The organism may not use every step.
Class: Metabolism > Metabolism of cofactors and vitamins

C1-unit interconversion, prokaryotes (module M00140, partly present):
1. Tetrahydrofolate <=> 5,10-Methylenetetrahydrofolate. 5,10-Methylenetetrahydrofolate + Glycine + H2O <=> Tetrahydrofolate + L-Serine (R00945, EC 2.1.2.1). Catalysed by glycine hydroxymethyltransferase: Alfi_3069.
2. 5,10-Methylenetetrahydrofolate <=> 5,10-Methenyltetrahydrofolate. 5,10-Methylenetetrahydrofolate + NADP+ <=> 5,10-Methenyltetrahydrofolate + NADPH (R01220, EC 1.5.1.5). Catalysed by methylenetetrahydrofolate dehydrogenase (NADP+) / methenyltetrahydrofolate cyclohydrolase: Alfi_2333.
3. 5,10-Methenyltetrahydrofolate <=> 10-Formyltetrahydrofolate. 5,10-Methenyltetrahydrofolate + H2O <=> 10-Formyltetrahydrofolate + H+ (R01655, EC 3.5.4.9). Catalysed by methylenetetrahydrofolate dehydrogenase (NADP+) / methenyltetrahydrofolate cyclohydrolase: Alfi_2333.
4. 10-Formyltetrahydrofolate <=> Tetrahydrofolate. Reaction R00943. No gene is listed for this step.

Methionine degradation (module M00035, partly present):
1. L-Methionine => S-Adenosyl-L-methionine. Orthophosphate + Diphosphate + S-Adenosyl-L-methionine <=> ATP + L-Methionine + H2O (R00177, EC 2.5.1.6). Catalysed by S-adenosylmethionine synthetase: Alfi_0396.
2. S-Adenosyl-L-methionine => S-Adenosyl-L-homocysteine. S-Adenosyl-L-methionine + DNA cytosine <=> S-Adenosyl-L-homocysteine + 5-Methylcytosine in DNA (R04858, EC 2.1.1.37). Catalysed by DNA (cytosine-5)-methyltransferase 1: Alfi_0194, Alfi_0829, Alfi_1857.
3. S-Adenosyl-L-homocysteine => L-Homocysteine. S-Adenosyl-L-homocysteine + H2O <=> Adenosine + L-Homocysteine (R00192, EC 3.13.2.1). Catalysed by adenosylhomocysteinase: Alfi_2473.
4. L-Serine + L-Homocysteine => L-Cystathionine. Reaction R01290. No gene is listed for this step.

Further reactions:
  5-Methyltetrahydrofolate <=> Tetrahydrofolate. 5-Methyltetrahydrofolate + L-Homocysteine <=> Tetrahydrofolate + L-Methionine (R00946, EC 2.1.1.13). Catalysed by 5-methyltetrahydrofolate--homocysteine methyltransferase: Alfi_0414.
  Tetrahydrofolate <=> 5,10-Methylenetetrahydrofolate. [Protein]-S8-aminomethyldihydrolipoyllysine + Tetrahydrofolate <=> Dihydrolipoylprotein + 5,10-Methylenetetrahydrofolate + Ammonia (R04125, EC 2.1.2.10). Catalysed by glycine cleavage system T protein (aminomethyltransferase): Alfi_1990.
  5,10-Methylenetetrahydrofolate <=> Dihydrofolate. dUMP + 5,10-Methylenetetrahydrofolate <=> Dihydrofolate + dTMP (R02101, EC 2.1.1.45). Catalysed by thymidylate synthase: Alfi_2085.
  Dihydrofolate <=> Tetrahydrofolate. Tetrahydrofolate + NAD+ <=> Dihydrofolate + NADH + H+ (R00936, EC 1.5.1.3). Catalysed by dihydrofolate reductase: Alfi_2098.
  Dihydrofolate <=> Tetrahydrofolate. Tetrahydrofolate + NADP+ <=> Dihydrofolate + NADPH + H+ (R00939, EC 1.5.1.3). Catalysed by dihydrofolate reductase: Alfi_2098.
  5,10-Methylenetetrahydrofolate => 5-Methyltetrahydrofolate. 5-Methyltetrahydrofolate + NAD+ <=> 5,10-Methylenetetrahydrofolate + NADH + H+ (R07168, EC 1.5.1.54). Catalysed by methylenetetrahydrofolate reductase (NADH): Alfi_0415.
  5,10-Methenyltetrahydrofolate => Folinic acid. Folinic acid <=> 5,10-Methenyltetrahydrofolate + H2O (R02300, EC 2.1.2.10). Catalysed by glycine cleavage system T protein (aminomethyltransferase): Alfi_1990.
  Folinic acid => 5,10-Methenyltetrahydrofolate. ATP + Folinic acid + H+ <=> ADP + Orthophosphate + 5,10-Methenyltetrahydrofolate (R02301, EC 6.3.3.2). Catalysed by 5-formyltetrahydrofolate cyclo-ligase: Alfi_2239.
  5,10-Methenyltetrahydrofolate <=> 5-Formiminotetrahydrofolate. 5-Formiminotetrahydrofolate + H+ <=> 5,10-Methenyltetrahydrofolate + Ammonia (R02302, EC 4.3.1.4). Catalysed by glutamate formiminotransferase / formiminotetrahydrofolate cyclodeaminase: Alfi_3019.
  5-Formiminotetrahydrofolate <=> Tetrahydrofolate. 5-Formiminotetrahydrofolate + L-Glutamate <=> Tetrahydrofolate + N-Formimino-L-glutamate (R02287, EC 2.1.2.5). Catalysed by glutamate formiminotransferase / formiminotetrahydrofolate cyclodeaminase: Alfi_3019.
  5,10-Methenyltetrahydrofolate => Tetrahydrofolate. 5'-Phosphoribosylglycinamide + 5,10-Methenyltetrahydrofolate + H2O <=> 5'-Phosphoribosyl-N-formylglycinamide + Tetrahydrofolate (R04326, EC 2.1.2.2). Catalysed by phosphoribosylglycinamide formyltransferase 1: Alfi_2329.
  Folinic acid => Tetrahydrofolate. Folinic acid + L-Glutamate <=> Tetrahydrofolate + N-Formyl-L-glutamate (R03189, EC 2.1.2.5). Catalysed by glutamate formiminotransferase / formiminotetrahydrofolate cyclodeaminase: Alfi_3019.
  10-Formyltetrahydrofolate <=> Tetrahydrofolate. 10-Formyltetrahydrofolate + 5'-Phosphoribosylglycinamide <=> Tetrahydrofolate + 5'-Phosphoribosyl-N-formylglycinamide (R04325, EC 2.1.2.2). Catalysed by phosphoribosylglycinamide formyltransferase 1: Alfi_2329.
  10-Formyltetrahydrofolate <=> Tetrahydrofolate. 10-Formyltetrahydrofolate + 1-(5'-Phosphoribosyl)-5-amino-4-imidazolecarboxamide <=> Tetrahydrofolate + 1-(5'-Phosphoribosyl)-5-formamido-4-imidazolecarboxamide (R04560, EC 2.1.2.3). Catalysed by phosphoribosylaminoimidazolecarboxamide formyltransferase / IMP cyclohydrolase: Alfi_2331.
  Folate => Tetrahydrofolate. Tetrahydrofolate + 2 NAD+ <=> Folate + 2 NADH + 2 H+ (R00937, EC 1.5.1.3). Catalysed by dihydrofolate reductase: Alfi_2098.
  Folate => Tetrahydrofolate. Tetrahydrofolate + 2 NADP+ <=> Folate + 2 NADPH + 2 H+ (R00940, EC 1.5.1.3). Catalysed by dihydrofolate reductase: Alfi_2098.
  Folate <=> Dihydrofolate. Dihydrofolate + NAD+ <=> Folate + NADH + H+ (R02235, EC 1.5.1.3). Catalysed by dihydrofolate reductase: Alfi_2098.
  Folate <=> Dihydrofolate. Dihydrofolate + NADP+ <=> Folate + NADPH + H+ (R02236, EC 1.5.1.3). Catalysed by dihydrofolate reductase: Alfi_2098.

Other genes on the map:
  Alfi_1134: glycine dehydrogenase, decarboxylating [K00281; EC 1.4.4.2]
  Alfi_3291: dihydrolipoamide dehydrogenase [K00382; EC 1.8.1.4]
  Alfi_0935: glycine cleavage system H protein [K02437]

Modules complete in this genome:
  Tetrahydrofolate biosynthesis, GTP => THF (M00126)
  Glycine cleavage system (M00621)
